A KEGG organism pathway
Organism: Methylobacter arcticus (Prokaryotes > Bacteria > other Gammaproteobacteria > Methylobacter)
Genes are placed on KEGG's reference pathway by orthology. The organism may not use every step.
Only part of this genome's gene assignments is listed here.

Reactions
* [Protein]-S8-aminomethyldihydrolipoyllysine + Tetrahydrofolate <=> Dihydrolipoylprotein + 5,10-Methylenetetrahydrofolate + Ammonia (R04125, EC 2.1.2.10). Catalysed by glycine cleavage system T protein (aminomethyltransferase): gcvT (ABXJ76_03745).

The pathway described above: Glycine, serine and threonine metabolism - Methylobacter arcticus
KEGG pathway maac00260
Class: Metabolism > Amino acid metabolism
